One subsystem of Fumigatus_GEM (panAsp-GEM), a genome-scale metabolic model of Aspergillus fumigatus: 9 reactions and 9 genes.
The model file names no subsystems; reactions are grouped by the subsystem or pathway that their identifiers have in BiGG, VMH, KEGG or MetaCyc, so a group may be only a fragment of its pathway.

reaction | equation | compartment | EC | gene rule | PMID
Adenosine aminohydrolase | H2O + adenosine => inosine + NH3 | cytoplasm | 3.5.4.4 | AFUA_2G09150 or AFUA_1G13240 or AFUA_6G13180 or AFUA_3G15090 | -
AMP aminohydrolase | H2O + AMP => IMP + NH3 | nucleus | 3.5.4.6, 3.5.4.17 | AFUA_8G02860 | -
ATP:dADP phosphotransferase | ATP + dADP => ADP + dATP | cytoplasm | 2.7.4.6 | AFUA_5G03490 | -
ATP:dCDP phosphotransferase | ATP + dCDP => dCTP + ADP | cytoplasm | 2.7.4.6 | AFUA_5G03490 | -
ATP:dTDP phosphotransferase | dTDP + ATP => dTTP + ADP | cytoplasm | 2.7.4.6 | AFUA_5G03490 | -
ATP:dIDP phosphotransferase | dIDP + ATP <=> ADP + dITP | cytoplasm | 2.7.4.6 | AFUA_5G03490 | -
ATP:UMP phosphotransferase | ATP + UMP => ADP + UDP | mitochondrion | 2.7.4.4, 2.7.4.14, 2.7.4.22 | AFUA_7G03990 | -
ATP:CMP phosphotransferase | CMP + ATP => CDP + ADP | mitochondrion | 2.7.4.14, 2.7.4.25 | AFUA_7G03990 | -
3'-phospho-5'-adenylyl sulfate 3'-phosphohydrolase | H2O + 3'-phospho-5'-adenylyl sulfate => 5'-adenylyl sulfate + phosphate | cytoplasm | 3.1.3.7 | AFUA_4G04200 or AFUA_6G09070 | -

Genes: AFUA_2G09150, AFUA_1G13240, AFUA_6G13180, AFUA_3G15090, AFUA_8G02860, AFUA_5G03490, AFUA_7G03990, AFUA_4G04200, AFUA_6G09070

Subsystem: Nucleotides